Phenylalanine, tyrosine and tryptophan biosynthesis in Paraburkholderia fungorum
Subsystem of Paraburkholderia_fungorum_MAG_03_testmultiplegenomes (TheMEMOLab/SalmonMicrobialGenomeAtlas_SMGA), a genome-scale metabolic model of Paraburkholderia fungorum. It holds 20 reactions and 22 genes.
The model file names no subsystems; reactions are grouped by the subsystem or pathway that their identifiers have in BiGG, VMH, KEGG or MetaCyc, so a group may be only a fragment of its pathway.

reaction | equation | compartment | EC | gene rule | PMID
L arogenate hydro lyase decarboxylating L phenylalanine forming | H+ + L-Arogenate => H2O + CO2 + L-Phenylalanine | cytosol | 4.2.1.51, 4.2.1.91 | Paraburkholderia_fungorum_MAG_03__testmultiplegenomes.RAST.CDS.2907 | -
L arogenate NAD plus oxidoreductase | NAD+ + L-Arogenate => CO2 + NADH + L-Tyrosine | cytosol | 1.3.1.43, 1.3.1.79 | Paraburkholderia_fungorum_MAG_03__testmultiplegenomes.RAST.CDS.3691 | -
Phosphoenolpyruvate D erythrose 4 phosphate C 1 carboxyvinyltransferase phosphate hydrolysing 2 carboxy 2 oxoethyl forming | H2O + Phosphoenolpyruvate + D-Erythrose 4-phosphate => Phosphate + 2-Dehydro-3-deoxy-D-arabino-heptonate 7-phosphate | cytosol | 2.5.1.54, 4.1.2.15 | Paraburkholderia_fungorum_MAG_03__testmultiplegenomes.RAST.CDS.5450 or Paraburkholderia_fungorum_MAG_03__testmultiplegenomes.RAST.CDS.801 | -
2 Dehydro 3 deoxy D arabino heptonate 7 phosphate phosphate lyase cyclyzing | 2-Dehydro-3-deoxy-D-arabino-heptonate 7-phosphate => Phosphate + 3-Dehydroquinate | cytosol | 4.2.3.4 | Paraburkholderia_fungorum_MAG_03__testmultiplegenomes.RAST.CDS.3287 | -
3 Dehydroquinate hydro lyase | 3-Dehydroquinate => H2O + 3-Dehydroshikimate | cytosol | 4.2.1.10 | Paraburkholderia_fungorum_MAG_03__testmultiplegenomes.RAST.CDS.349 or Paraburkholderia_fungorum_MAG_03__testmultiplegenomes.RAST.CDS.4778 | -
Shikimate NADP plus 3 oxidoreductase | NADP+ + Shikimate <=> H+ + NADPH + 3-Dehydroshikimate | cytosol | 1.1.1.25, 1.1.1.282 | (Paraburkholderia_fungorum_MAG_03__testmultiplegenomes.RAST.CDS.356 or Paraburkholderia_fungorum_MAG_03__testmultiplegenomes.RAST.CDS.2575) or Paraburkholderia_fungorum_MAG_03__testmultiplegenomes.RAST.CDS.4779 | -
ATP shikimate 3 phosphotransferase | ATP + Shikimate => H+ + ADP + Shikimate 5-phosphate | cytosol | 2.7.1.71 | Paraburkholderia_fungorum_MAG_03__testmultiplegenomes.RAST.CDS.3286 | -
Phosphoenolpyruvate 3 phosphoshikimate 5 O 1 carboxyvinyl transferase | Phosphoenolpyruvate + Shikimate 5-phosphate <=> Phosphate + 5-O-(1-Carboxyvinyl)-3-phosphoshikimate | cytosol | 2.5.1.19 | Paraburkholderia_fungorum_MAG_03__testmultiplegenomes.RAST.CDS.3691 or Paraburkholderia_fungorum_MAG_03__testmultiplegenomes.RAST.CDS.3692 | -
5 O 1 Carboxyvinyl 3 phosphoshikimate phosphate lyase chorismate forming | 5-O-(1-Carboxyvinyl)-3-phosphoshikimate => Phosphate + Chorismate | cytosol | 4.2.3.5 | Paraburkholderia_fungorum_MAG_03__testmultiplegenomes.RAST.CDS.1331 | -
chorismate pyruvate lyase amino accepting anthranilate forming | Ammonium + Chorismate => H2O + H+ + Pyruvate + Anthranilate | cytosol | 4.1.3.27 | Paraburkholderia_fungorum_MAG_03__testmultiplegenomes.RAST.CDS.3388 and Paraburkholderia_fungorum_MAG_03__testmultiplegenomes.RAST.CDS.3389 | -
N 5 Phospho D ribosylanthranilate pyrophosphate phosphoribosyl transferase | 5-Phospho-alpha-D-ribose 1-diphosphate + Anthranilate => H+ + Diphosphate + N-(5-Phospho-D-ribosyl)anthranilate | cytosol | 2.4.2.18 | Paraburkholderia_fungorum_MAG_03__testmultiplegenomes.RAST.CDS.3387 | -
N 5 Phospho beta D ribosylanthranilate ketol isomerase | N-(5-Phospho-D-ribosyl)anthranilate <=> 1-(2-Carboxyphenylamino)-1-deoxy-D-ribulose 5-phosphate | cytosol | 5.3.1.24 | Paraburkholderia_fungorum_MAG_03__testmultiplegenomes.RAST.CDS.6440 | -
1 2 Carboxyphenylamino 1 deoxy D ribulose 5 phosphate carboxy lyasecyclizing | H+ + 1-(2-Carboxyphenylamino)-1-deoxy-D-ribulose 5-phosphate => H2O + CO2 + C'-(3-Indolyl)-glycerol 3-phosphate | cytosol | 4.1.1.48 | Paraburkholderia_fungorum_MAG_03__testmultiplegenomes.RAST.CDS.3386 | -
1S 2R 1 C indol 3 ylglycerol 3 phosphate D glyceraldehyde 3 phosphate lyase | C'-(3-Indolyl)-glycerol 3-phosphate <=> Indole + Glyceraldehyde 3-phosphate | cytosol | 4.1.2.8, 4.2.1.20 | Paraburkholderia_fungorum_MAG_03__testmultiplegenomes.RAST.CDS.6443 and Paraburkholderia_fungorum_MAG_03__testmultiplegenomes.RAST.CDS.6441 | -
L serine hydro lyase adding indole L tryptophan forming | L-Serine + Indole => H2O + L-Tryptophan | cytosol | 4.2.1.122, 4.2.1.20 | Paraburkholderia_fungorum_MAG_03__testmultiplegenomes.RAST.CDS.6441 and Paraburkholderia_fungorum_MAG_03__testmultiplegenomes.RAST.CDS.6443 | -
Chorismate pyruvate lyase amino accepting | L-Glutamine + Chorismate => H+ + Pyruvate + L-Glutamate + Anthranilate | cytosol | 4.1.3.27 | Paraburkholderia_fungorum_MAG_03__testmultiplegenomes.RAST.CDS.3388 and Paraburkholderia_fungorum_MAG_03__testmultiplegenomes.RAST.CDS.3389 | -
Chorismate pyruvatemutase | Chorismate => Prephenate | cytosol | 5.4.99.5 | Paraburkholderia_fungorum_MAG_03__testmultiplegenomes.RAST.CDS.3689 or (Paraburkholderia_fungorum_MAG_03__testmultiplegenomes.RAST.CDS.3689 or Paraburkholderia_fungorum_MAG_03__testmultiplegenomes.RAST.CDS.2907) or Paraburkholderia_fungorum_MAG_03__testmultiplegenomes.RAST.CDS.3621 | -
prephenate hydro lyase decarboxylating phenylpyruvate forming | H+ + Prephenate => H2O + CO2 + Phenylpyruvate | cytosol | 4.2.1.51, 4.2.1.91 | Paraburkholderia_fungorum_MAG_03__testmultiplegenomes.RAST.CDS.3689 or (Paraburkholderia_fungorum_MAG_03__testmultiplegenomes.RAST.CDS.3689 or Paraburkholderia_fungorum_MAG_03__testmultiplegenomes.RAST.CDS.2907) | -
Prephenate NAD plus oxidoreductasedecarboxylating | NAD+ + Prephenate => CO2 + NADH + 3-(4-Hydroxyphenyl)pyruvate | cytosol | 1.3.1.12 | Paraburkholderia_fungorum_MAG_03__testmultiplegenomes.RAST.CDS.3691 or Paraburkholderia_fungorum_MAG_03__testmultiplegenomes.RAST.CDS.3692 | -
Prephenate NADP plus oxidoreductasedecarboxylating | NADP+ + Prephenate => CO2 + NADPH + 3-(4-Hydroxyphenyl)pyruvate | cytosol | 1.3.1.13 | Paraburkholderia_fungorum_MAG_03__testmultiplegenomes.RAST.CDS.3691 | -

Genes: Paraburkholderia_fungorum_MAG_03__testmultiplegenomes.RAST.CDS.6441, Paraburkholderia_fungorum_MAG_03__testmultiplegenomes.RAST.CDS.6443, Paraburkholderia_fungorum_MAG_03__testmultiplegenomes.RAST.CDS.2907, Paraburkholderia_fungorum_MAG_03__testmultiplegenomes.RAST.CDS.3691, Paraburkholderia_fungorum_MAG_03__testmultiplegenomes.RAST.CDS.3388, Paraburkholderia_fungorum_MAG_03__testmultiplegenomes.RAST.CDS.3389, Paraburkholderia_fungorum_MAG_03__testmultiplegenomes.RAST.CDS.3387, Paraburkholderia_fungorum_MAG_03__testmultiplegenomes.RAST.CDS.3689, Paraburkholderia_fungorum_MAG_03__testmultiplegenomes.RAST.CDS.1331, Paraburkholderia_fungorum_MAG_03__testmultiplegenomes.RAST.CDS.3621, Paraburkholderia_fungorum_MAG_03__testmultiplegenomes.RAST.CDS.3692, Paraburkholderia_fungorum_MAG_03__testmultiplegenomes.RAST.CDS.5450, Paraburkholderia_fungorum_MAG_03__testmultiplegenomes.RAST.CDS.801, Paraburkholderia_fungorum_MAG_03__testmultiplegenomes.RAST.CDS.3286, Paraburkholderia_fungorum_MAG_03__testmultiplegenomes.RAST.CDS.356, Paraburkholderia_fungorum_MAG_03__testmultiplegenomes.RAST.CDS.2575, Paraburkholderia_fungorum_MAG_03__testmultiplegenomes.RAST.CDS.4779, Paraburkholderia_fungorum_MAG_03__testmultiplegenomes.RAST.CDS.3287, Paraburkholderia_fungorum_MAG_03__testmultiplegenomes.RAST.CDS.349, Paraburkholderia_fungorum_MAG_03__testmultiplegenomes.RAST.CDS.4778, Paraburkholderia_fungorum_MAG_03__testmultiplegenomes.RAST.CDS.3386, Paraburkholderia_fungorum_MAG_03__testmultiplegenomes.RAST.CDS.6440